Reactions with no subsystem in Methanocorpusculum labreanum Z
Subsystem of KBase model GCF_000015765.1, a genome-scale metabolic model of Methanocorpusculum labreanum Z. It holds 155 reactions and 76 genes.

1. FACOAL160(ISO), EC 6.2.1.3
   ATP + CoA + fa6 => PPi + AMP + fa6coa  (cytosol)
   Genes: MLAB_RS06500 and MLAB_RS00125 and MLAB_RS06495 and MLAB_RS06505

2. citrate hydroxymutase, EC 4.2.1.3
   Citrate <=> Isocitrate  (cytosol)
   Genes: MLAB_RS01200

3. DNA replication
   => DNA replication  (cytosol)
   Genes: gyrA and MLAB_RS04895 and dnaG and MLAB_RS03270 and MLAB_RS06015 and smc and gyrB and MLAB_RS05355

4. GramNegativeBiomass auto biomass
   35.5403 H2O + 40.1102 ATP + 0.00309647 NAD + 0.00309647 NADP + 0.00309647 CoA + 0.00309647 FAD + 0.00309647 Pyridoxal phosphate + 0.00309647 S-Adenosyl-L-methionine + 0.219088 L-Glutamate + 0.00309647 Heme + 0.00309647 Mn2+ + 0.50987 Glycine + 0.00309647 Zn2+ + 0.427934 L-Alanine + 0.135407 GTP + 0.285438 L-Lysine + 0.200831 L-Aspartate + 0.00309647 GSH + 0.00309647 Sulfate + 0.246697 L-Arginine + 0.0841036 CTP + 0.219088 L-Glutamine + 0.179456 L-Serine + 0.00309647 TPP + 0.00309647 Cu2+ + 0.127801 L-Methionine + 0.0908319 UTP + 0.00309647 Ca2+ + 0.0472019 L-Tryptophan + 0.154519 L-Phenylalanine + 0.120677 L-Tyrosine + 0.0761465 L-Cysteine + 0.00309647 Tetrahydrofolate + 0.00309647 Cl- + 0.375389 L-Leucine + 0.0160207 dATP + 0.00309647 Putrescine + 0.0792636 L-Histidine + 0.184355 L-Proline + 0.200831 L-Asparagine + 0.00309647 Co2+ + 0.352233 L-Valine + 0.211073 L-Threonine + 0.00309647 Calomide + 0.00309647 10-Formyltetrahydrofolate + 0.00309647 K+ + 0.00309647 Riboflavin + 0.0160207 dGTP + 0.00309647 Mg + 0.00309647 Spermidine + 0.241799 L-Isoleucine + 0.00309647 5-Methyltetrahydrofolate + 0.0160207 dCTP + 0.0160207 TTP + 0.00309647 Siroheme + 0.0250106 Bactoprenyl diphosphate + 0.00309647 Fe2+ + 0.00309647 fe3 + 0.00309647 ACP + 0.00309647 2-Demethylmenaquinone 8 + 0.0250106 core oligosaccharide lipid A + 0.00309647 Menaquinone 8 + 0.010648 phosphatidylethanolamine dioctadecanoyl + 0.010648 Phosphatidylglycerol dioctadecanoyl + 0.00309647 Ubiquinone-8 + 0.0250106 Peptidoglycan polymer (n subunits) + 0.010648 Diisoheptadecanoylphosphatidylethanolamine + 0.010648 Dianteisoheptadecanoylphosphatidylethanolamine + 0.010648 Diisoheptadecanoylphosphatidylglycerol + 0.010648 Dianteisoheptadecanoylphosphatidylglycerol + 0.010648 Stearoylcardiolipin (B. subtilis) + 0.010648 Isoheptadecanoylcardiolipin (B. subtilis) + 0.010648 Anteisoheptadecanoylcardiolipin (B. subtilis) + Protein biosynthesis + DNA replication + RNA transcription => 40 ADP + 39.9969 Phosphate + 0.484601 PPi + 40 H+ + 0.00309647 Dimethylbenzimidazole + 0.00309647 Cobinamide + Biomass + 0.00309647 apo-ACP + 0.0250106 Peptidoglycan polymer (n-1 subunits)  (cytosol)

5. Peptidoglycan subunit synthesis
   Undecaprenyl-diphospho-N-acetylmuramoyl--N-acetylglucosamine-L-ala-D-glu-meso-2-6-diaminopimeloyl-D-ala-D-ala + Peptidoglycan polymer (n-1 subunits) => Bactoprenyl diphosphate + Peptidoglycan polymer (n subunits)  (cytosol)

6. aminopeptidase, EC 3.4.13.18
   H2O + gly-asp-L <=> Glycine + L-Aspartate  (cytosol)
   Genes: map or MLAB_RS06040

7. Gly-Phe aminopeptidase, EC 3.4.11.2
   H2O + Gly-Phe <=> Glycine + L-Phenylalanine  (cytosol)
   Genes: map or MLAB_RS06040

8. aminopeptidase, EC 3.4.13.18
   H2O + L-alanylglycine <=> Glycine + L-Alanine  (cytosol)
   Genes: map or MLAB_RS06040

9. Gly-Try aminopeptidase, EC 3.4.11.2
   H2O + Gly-Tyr <=> Glycine + L-Tyrosine  (cytosol)
   Genes: map or MLAB_RS06040

10. aminopeptidase, EC 3.4.13.18
   H2O + Gly-Gln <=> Glycine + L-Glutamine  (cytosol)
   Genes: map or MLAB_RS06040

11. Gly-Cys aminopeptidase, EC 3.4.11.2
   H2O + Gly-Cys <=> Glycine + L-Cysteine  (cytosol)
   Genes: map or MLAB_RS06040

12. methionyl aminopeptidase
   H2O + gly-glu-L <=> L-Glutamate + Glycine  (cytosol)
   Genes: map or MLAB_RS06040

13. methionyl aminopeptidase
   H2O + ala-L-glu-L <=> L-Glutamate + L-Alanine  (cytosol)
   Genes: map or MLAB_RS06040

14. 4-Hydroxy-L-glutamate:2-oxoglutarate aminotransferase, EC 2.6.1.23
   2-Oxoglutarate + 4-Hydroxy-L-glutamate <=> L-Glutamate + 4-Hydroxy-2-oxoglutarate  (cytosol)
   Genes: MLAB_RS05235 and MLAB_RS01070 and MLAB_RS00015 and hisC

15. rxn11174
   Pyruvate + L-Glutamate => 2-Oxoglutarate + D-Alanine  (cytosol)

16. menaquinone biosynthesis protein-related, EC 2.5.1.64, 4.1.1.71, 4.1.3.-
   2-Oxoglutarate + H+ + Isochorismate => CO2 + Pyruvate + SHCHC  (cytosol)

17. pyruvate ferredoxin oxidoreductase, EC 1.2.7.1
   CO2 + Acetyl-CoA + H+ + Reducedferredoxin <=> CoA + Pyruvate + Oxidizedferredoxin  (cytosol)
   Genes: (MLAB_RS00245 and MLAB_RS07500 and MLAB_RS07505) or (MLAB_RS07515 and MLAB_RS00255) or (MLAB_RS07510 and MLAB_RS00250) or (MLAB_RS00240 and MLAB_RS07505)

18. 2-Acetolactate pyruvate-lyase (carboxylating), EC 2.2.1.6
   TPP + ALCTT <=> Pyruvate + 2-Hydroxyethyl-ThPP  (cytosol)
   Genes: ilvN and ilvB

19. (S)-2-Aceto-2-hydroxybutanoate pyruvate-lyase (carboxylating), EC 2.2.1.6
   2-Oxobutyrate + 2-Hydroxyethyl-ThPP <=> TPP + 2-Aceto-2-hydroxybutanoate  (cytosol)
   Genes: ilvN and ilvB

20. methionyl aminopeptidase
   H2O + ala-L-Thr-L <=> L-Alanine + L-Threonine  (cytosol)
   Genes: map or MLAB_RS06040

21. aminopeptidase, EC 3.4.13.18
   H2O + Ala-Gln <=> L-Alanine + L-Glutamine  (cytosol)
   Genes: map or MLAB_RS06040

22. aminopeptidase, EC 3.4.13.18
   H2O + ala-L-asp-L <=> L-Alanine + L-Aspartate  (cytosol)
   Genes: map or MLAB_RS06040

23. aminopeptidase, EC 3.4.13.18
   H2O + Ala-His <=> L-Alanine + L-Histidine  (cytosol)
   Genes: map or MLAB_RS06040

24. methionyl aminopeptidase
   H2O + H+ + met-L-ala-L <=> L-Alanine + L-Methionine  (cytosol)
   Genes: map or MLAB_RS06040

25. aminopeptidase, EC 3.4.13.18
   H2O + Gly-Met <=> Glycine + L-Methionine  (cytosol)
   Genes: map or MLAB_RS06040

26. Gly-Leu aminopeptidase, EC 3.4.11.2
   H2O + Gly-Leu <=> Glycine + L-Leucine  (cytosol)
   Genes: map or MLAB_RS06040

27. methionyl aminopeptidase
   H2O + gly-asn-L <=> Glycine + L-Asparagine  (cytosol)
   Genes: map or MLAB_RS06040

28. stearoyl-cardiolipin synthase
   2 Phosphatidylglycerol dioctadecanoyl <=> Glycerol + Stearoylcardiolipin (B. subtilis)  (cytosol)
   Genes: cls

29. isoheptadecanoyl-cardiolipin synthase
   2 Diisoheptadecanoylphosphatidylglycerol <=> Glycerol + Isoheptadecanoylcardiolipin (B. subtilis)  (cytosol)
   Genes: cls

30. anteisoheptadecanoyl-cardiolipin synthase
   2 Dianteisoheptadecanoylphosphatidylglycerol <=> Glycerol + Anteisoheptadecanoylcardiolipin (B. subtilis)  (cytosol)
   Genes: cls

31. myristoyl-cardiolipin synthase
   2 Phosphatidylglycerol ditetradecanoyl <=> Glycerol + Myristoylcardiolipin (B. subtilis)  (cytosol)
   Genes: cls

32. isohexadecanoyl-cardiolipin synthase
   2 Diisohexadecanoylphosphatidylglycerol <=> Glycerol + Isohexadecanoylcardiolipin (B. subtilis)  (cytosol)
   Genes: cls

33. isopentadecanoyl-cardiolipin synthase
   2 Diisopentadecanoylphosphatidylglycerol <=> Glycerol + Isopentadecanoylcardiolipin (B. subtilis)  (cytosol)
   Genes: cls

34. palmitoyl-cardiolipin synthase
   2 Phosphatidylglycerol dihexadecanoyl <=> Glycerol + Palmitoylcardiolipin (B. subtilis)  (cytosol)
   Genes: cls

35. isotetradecanoyl-cardiolipin synthase
   2 Diisotetradecanoylphosphatidylglycerol <=> Glycerol + Isotetradecanoylcardiolipin (B. subtilis)  (cytosol)
   Genes: cls

36. anteisopentadecanoyl-cardiolipin synthase
   2 Dianteisopentadecanoylphosphatidylglycerol <=> Glycerol + Anteisopentadecanoylcardiolipin (B. subtilis)  (cytosol)
   Genes: cls

37. isohexadecanoyl-phosphatidate cytidylyltransferase, EC 2.7.7.41
   CTP + 1,2-diisohexadecanoyl-sn-glycerol 3-phosphate <=> PPi + H+ + CDP-1,2-diisohexadecanoylglycerol  (cytosol)
   Genes: MLAB_RS01660

38. isohexadecanoyl-CDPdiacylglycerol:sn-glycerol-3-phosphate 3-phosphatidyltransferase, EC 2.7.8.5
   Glycerol-3-phosphate + CDP-1,2-diisohexadecanoylglycerol <=> CMP + Diisohexadecanoylphosphatidylglycerophosphate  (cytosol)
   Genes: MLAB_RS05945 and MLAB_RS03375

39. 8-methyl-3-oxo-nonanoyl-ACP:NADP+ oxidoreductase, EC 1.1.1.0
   NADPH + H+ + 8-methyl-3-oxo-nonanoyl-ACP <=> NADP + 8-methyl-3-hydroxy-nonanoyl-ACP  (cytosol)
   Genes: MLAB_RS04335

40. NAD kinase (dTTP), EC 2.7.1.23
   NAD + TTP <=> NADP + H+ + dTDP  (cytosol)
   Genes: MLAB_RS02270

41. methionyl aminopeptidase
   H2O + gly-pro-L => Glycine + L-Proline  (cytosol)
   Genes: map or MLAB_RS06040

42. FACOAL150(anteiso), EC 6.2.1.3
   ATP + CoA + fa4 => PPi + AMP + fa4coa  (cytosol)
   Genes: MLAB_RS06505 and MLAB_RS00125 and MLAB_RS06495 and MLAB_RS06500

43. 3-Hydroxyoctodecanoyl-ACP:NADP+ oxidoreductase, EC 1.1.1.0
   NADPH + H+ + 3-Oxooctodecanoyl-ACP <=> NADP + 3-Hydroxyoctodecanoyl-ACP  (cytosol)
   Genes: MLAB_RS04335

44. isotetradecanoyl-phosphatidate cytidylyltransferase, EC 2.7.7.41
   CTP + 1,2-diisotetradecanoyl-sn-glycerol 3-phosphate <=> PPi + H+ + CDP-1,2-diisotetradecanoylglycerol  (cytosol)
   Genes: MLAB_RS01660

45. isotetradecanoyl-CDPdiacylglycerol:sn-glycerol-3-phosphate 3-phosphatidyltransferase, EC 2.7.8.5
   Glycerol-3-phosphate + CDP-1,2-diisotetradecanoylglycerol <=> CMP + Diisotetradecanoylphosphatidylglycerophosphate  (cytosol)
   Genes: MLAB_RS05945 and MLAB_RS03375

46. NCAIR synthetase and NCAIR mutase
   ATP + H2CO3 + AIR => ADP + Phosphate + H+ + 5'-Phosphoribosyl-4-carboxy-5-aminoimidazole  (cytosol)
   Genes: MLAB_RS01080

47. 4-methyl-3-oxo-pentanoyl-ACP:NADP+ oxidoreductase, EC 1.1.1.0
   NADPH + H+ + 4-methyl-3-oxo-pentanoyl-ACP <=> NADP + 4-methyl-3-hydroxy-pentanoyl-ACP  (cytosol)
   Genes: MLAB_RS04335

48. 10-methyl-3-oxo-undecanoyl-ACP:NADP+ oxidoreductase, EC 1.1.1.0
   NADPH + H+ + 10-methyl-3-oxo-undecanoyl-ACP <=> NADP + 10-methyl-3-hydroxy-undecanoyl-ACP  (cytosol)
   Genes: MLAB_RS04335

49. 4-amino-5-hydroxymethyl-2-methylpyrimidine synthetase
   H2O + AIR <=> 0.5 O2 + Phosphate + H+ + Glycolaldehyde + Toxopyrimidine  (cytosol)
   Genes: thiC and thiC

50. Ethanolamine:oxygen oxidoreductase (deaminating), EC 1.4.3.8
   NH3 + H2O2 + Glycolaldehyde => H2O + O2 + Aminoethanol  (cytosol)

51. RNA transcription
   => RNA transcription  (cytosol)
   Genes: MLAB_RS06955 and MLAB_RS08760

52. aldehyde dehydrogenase (aminoacetaldehyde, NAD)
   H2O + NAD + Aminoacetaldehyde => NADH + Glycine + 2 H+  (cytosol)
   Genes: MLAB_RS04350 and MLAB_RS02040

53. aminopeptidase, EC 3.4.13.18
   H2O + Ala-Leu => L-Alanine + L-Leucine  (cytosol)
   Genes: map or MLAB_RS06040

54. FACOAL170(anteiso), EC 6.2.1.3
   ATP + CoA + fa12 => PPi + AMP + fa12coa  (cytosol)
   Genes: MLAB_RS06505 and MLAB_RS00125 and MLAB_RS06495 and MLAB_RS06500

55. anteisoheptadecanoyl-1-acylglycerol-3-phosphate O-acyltransferase, EC 2.3.1.51
   fa12coa + 1-anteisoheptadecanoyl-sn-glycerol 3-phosphate => CoA + H+ + 1,2-dianteisoheptadecanoyl-sn-glycerol 3-phosphate  (cytosol)

56. anteisoheptadecanoyl-phosphatidate cytidylyltransferase, EC 2.7.7.41
   CTP + 1,2-dianteisoheptadecanoyl-sn-glycerol 3-phosphate <=> PPi + H+ + CDP-1,2-dianteisoheptadecanoylglycerol  (cytosol)
   Genes: MLAB_RS01660

57. anteisoheptadecanoyl-CDPdiacylglycerol:sn-glycerol-3-phosphate 3-phosphatidyltransferase, EC 2.7.8.5
   Glycerol-3-phosphate + CDP-1,2-dianteisoheptadecanoylglycerol <=> CMP + Dianteisoheptadecanoylphosphatidylglycerophosphate  (cytosol)
   Genes: MLAB_RS05945 and MLAB_RS03375

58. anteisoheptadecanoyl-Phosphatidylglycerophosphate phosphohydrolase, EC 3.1.3.27
   H2O + Dianteisoheptadecanoylphosphatidylglycerophosphate => Phosphate + H+ + Dianteisoheptadecanoylphosphatidylglycerol  (cytosol)

59. anteisoheptadecanoyl-CDPdiacylglycerol-serine O-phosphatidyltransferase, EC 2.7.8.8
   L-Serine + CDP-1,2-dianteisoheptadecanoylglycerol => CMP + 2 H+ + Dianteisoheptadecanoylphosphatidylserine  (cytosol)

60. anteisoheptadecanoyl-phosphatidylserine decarboxylase, EC 4.1.1.65
   2 H+ + Dianteisoheptadecanoylphosphatidylserine => CO2 + Dianteisoheptadecanoylphosphatidylethanolamine  (cytosol)

61. anteisoheptadecanoyl-glycerol-3-phosphate O-acyltransferase, EC 2.3.1.15
   Glycerol-3-phosphate + fa12coa => CoA + 1-anteisoheptadecanoyl-sn-glycerol 3-phosphate  (cytosol)

62. Protein biosynthesis
   => Protein biosynthesis  (cytosol)
   Genes: pheT and pheS and gatB and MLAB_RS02125 and argS and MLAB_RS03910 and aspS and metG and gatA and MLAB_RS07265 and leuS and thrS and MLAB_RS09190 and serS and fmt and alaS and hisS and MLAB_RS01630 and ileS and gatC

63. 14-methyl-3-oxo-pentadecanoyl-ACP:NADP+ oxidoreductase, EC 1.1.1.0
   NADPH + H+ + 14-methyl-3-oxo-pentadecanoyl-ACP <=> NADP + 14-methyl-3-hydroxy-pentadecanoyl-ACP  (cytosol)
   Genes: MLAB_RS04335

64. anteisopentadecanoyl-phosphatidate cytidylyltransferase, EC 2.7.7.41
   CTP + 1,2-dianteisopentadecanoyl-sn-glycerol 3-phosphate <=> PPi + H+ + CDP-1,2-dianteisopentadecanoylglycerol  (cytosol)
   Genes: MLAB_RS01660

65. anteisopentadecanoyl-CDPdiacylglycerol:sn-glycerol-3-phosphate 3-phosphatidyltransferase, EC 2.7.8.5
   Glycerol-3-phosphate + CDP-1,2-dianteisopentadecanoylglycerol <=> CMP + Dianteisopentadecanoylphosphatidylglycerophosphate  (cytosol)
   Genes: MLAB_RS05945 and MLAB_RS03375

66. 2-Acetolactate methylmutase, EC 5.4.99.3
   ALCTT <=> 2-Oxo-3-hydroxyisovalerate  (cytosol)
   Genes: ilvC and ilvC

67. rxn04132
   H2O + 5-Hydroxyisourate => CO2 + H+ + (R)-Allantoin  (cytosol)

68. FACOAL140(ISO), EC 6.2.1.3
   ATP + CoA + fa1 => PPi + AMP + fa1coa  (cytosol)
   Genes: MLAB_RS06500 and MLAB_RS06505 and MLAB_RS00125 and MLAB_RS06495

69. malonate carboxy-lyase (biotin-independent/biotin-dependent), EC 4.1.1.88, 4.1.1.89
   H+ + Malonate => CO2 + Acetate  (cytosol)
   Genes: MLAB_RS05855

70. FACOAL170(ISO), EC 6.2.1.3
   ATP + CoA + fa11 => PPi + AMP + fa11coa  (cytosol)
   Genes: MLAB_RS06500 and MLAB_RS00125 and MLAB_RS06495 and MLAB_RS06505

71. isoheptadecanoyl-1-acylglycerol-3-phosphate O-acyltransferase, EC 2.3.1.51
   fa11coa + 1-isoheptadecanoyl-sn-glycerol 3-phosphate => CoA + H+ + 1,2-diisoheptadecanoyl-sn-glycerol 3-phosphate  (cytosol)

72. isoheptadecanoyl-phosphatidate cytidylyltransferase, EC 2.7.7.41
   CTP + 1,2-diisoheptadecanoyl-sn-glycerol 3-phosphate <=> PPi + H+ + CDP-1,2-diisoheptadecanoylglycerol  (cytosol)
   Genes: MLAB_RS01660

73. isoheptadecanoyl-CDPdiacylglycerol:sn-glycerol-3-phosphate 3-phosphatidyltransferase, EC 2.7.8.5
   Glycerol-3-phosphate + CDP-1,2-diisoheptadecanoylglycerol <=> CMP + Diisoheptadecanoylphosphatidylglycerophosphate  (cytosol)
   Genes: MLAB_RS05945 and MLAB_RS03375

74. isoheptadecanoyl-Phosphatidylglycerophosphate phosphohydrolase, EC 3.1.3.27
   H2O + Diisoheptadecanoylphosphatidylglycerophosphate => Phosphate + H+ + Diisoheptadecanoylphosphatidylglycerol  (cytosol)

75. isoheptadecanoyl-CDPdiacylglycerol-serine O-phosphatidyltransferase, EC 2.7.8.8
   L-Serine + CDP-1,2-diisoheptadecanoylglycerol => CMP + 2 H+ + Diisoheptadecanoylphosphatidylserine  (cytosol)

76. isoheptadecanoyl-phosphatidylserine decarboxylase, EC 4.1.1.65
   2 H+ + Diisoheptadecanoylphosphatidylserine => CO2 + Diisoheptadecanoylphosphatidylethanolamine  (cytosol)

77. isoheptadecanoyl-glycerol-3-phosphate O-acyltransferase, EC 2.3.1.15
   Glycerol-3-phosphate + fa11coa => CoA + 1-isoheptadecanoyl-sn-glycerol 3-phosphate  (cytosol)

78. D-glucose-6-phosphate aldose-ketose-isomerase, EC 5.3.1.9
   D-glucose-6-phosphate <=> D-fructose-6-phosphate  (cytosol)
   Genes: MLAB_RS01885

79. FACOAL150(ISO), EC 6.2.1.3
   ATP + CoA + fa3 => PPi + AMP + fa3coa  (cytosol)
   Genes: MLAB_RS06505 and MLAB_RS00125 and MLAB_RS06495 and MLAB_RS06500

80. isopentadecanoyl-phosphatidate cytidylyltransferase, EC 2.7.7.41
   CTP + 1,2-diisopentadecanoyl-sn-glycerol 3-phosphate <=> PPi + H+ + CDP-1,2-diisopentadecanoylglycerol  (cytosol)
   Genes: MLAB_RS01660

81. isopentadecanoyl-CDPdiacylglycerol:sn-glycerol-3-phosphate 3-phosphatidyltransferase, EC 2.7.8.5
   Glycerol-3-phosphate + CDP-1,2-diisopentadecanoylglycerol <=> CMP + Diisopentadecanoylphosphatidylglycerophosphate  (cytosol)
   Genes: MLAB_RS05945 and MLAB_RS03375

82. Dihydrolipoamide:NAD+ oxidoreductase, EC 1.8.1.4
   NAD + Dihydrolipoamide <=> NADH + H+ + Lipoamide  (cytosol)
   Genes: MLAB_RS07180

83. Formylmethanofuran:(NAD) oxidoreductase, EC 1.2.99.5
   H2O + NAD + Formylmethanofuran => NADH + CO2 + Methanofuran  (cytosol)
   Genes: (MLAB_RS03025 and MLAB_RS01250) or (MLAB_RS01255 and MLAB_RS03020 and MLAB_RS01260 and MLAB_RS07360) or MLAB_RS01265

84. 6-methyl-3-oxo-heptanoyl-ACP:NADP+ oxidoreductase, EC 1.1.1.0
   NADPH + H+ + 6-methyl-3-oxo-heptanoyl-ACP <=> NADP + 6-methyl-3-hydroxy-heptanoyl-ACP  (cytosol)
   Genes: MLAB_RS04335

85. rxn04133
   H2O + 5-Hydroxyisourate => CO2 + H+ + Allantoin  (cytosol)

86. Acetamide amidohydrolase, EC 3.5.1.4
   H2O + Acetamide => NH3 + Acetate  (cytosol)
   Genes: MLAB_RS07590

87. 12-methyl-3-oxo-tridecanoyl-ACP:NADP+ oxidoreductase, EC 1.1.1.0
   NADPH + H+ + 12-methyl-3-oxo-tridecanoyl-ACP <=> NADP + 12-methyl-3-hydroxy-tridecanoyl-ACP  (cytosol)
   Genes: MLAB_RS04335

88. 4-hydroxy-benzyl-alcohol dehydrogenase
   NAD + 4-Hydroxy-benzylalcohol => NADH + H+ + p-Hydroxybenzaldehyde  (cytosol)

89. 2-octaprenylphenol hydroxylase
   O2 + 2 2-Octaprenylphenol => 2 2-Octaprenyl-6-hydroxyphenol  (cytosol)

90. rxn12008, EC 2.5.1.-
   Isopentenyldiphosphate + all-trans-Heptaprenyl diphosphate => PPi + H+ + Farnesylfarnesylgeraniol  (cytosol)

91. (3R)-3-Hydroxypalmitoyl-[acyl-carrier-protein] hydro-lyase
   H2O + Tetradecenoyl-ACP => HMA  (cytosol)

92. 2-octaprenyl-6-methoxyphenol hydroxylase
   O2 + 2-Octaprenyl-6-methoxyphenol => H2O + 2-Octaprenyl-6-methoxy-1,4-benzoquinone  (cytosol)

93. 5-methyltetrahydrofolate:ferredoxin oxidoreductase, EC 1.5.7.1
   2 H+ + 5-10-Methylenetetrahydrofolate + Reducedferredoxin => 5-Methyltetrahydrofolate + Oxidizedferredoxin  (cytosol)

94. 2-dehydropantoate formaldehyde-lyase (3-methyl-2-oxobutanoate-forming), EC 2.1.2.11, 4.1.2.12
   Formaldehyde + 3-Methyl-2-oxobutanoate => 2-Dehydropantoate  (cytosol)

95. coproporphyrinogen oxidase
   2 O2 + 2 H+ + CoproporphyrinogenIII => 2 CO2 + 2 H2O2 + ProtoporphyrinogenIX  (cytosol)

96. Uridine triphosphate:AMP phosphotransferase, EC 2.7.4.10
   AMP + UTP + H+ => ADP + UDP  (cytosol)

97. Methyltransferase, EC 2.1.1.-
   S-Adenosyl-L-methionine + Tetrahydropteroyltri-L-glutamate => S-Adenosyl-homocysteine + H+ + 5-Methyltetrahydropteroyltri-L-glutamate  (cytosol)
   Genes: MLAB_RS00175

98. rxn12060
   2 S-Adenosyl-homocysteine + 2 H+ + Theophylline => 2 S-Adenosyl-L-methionine + XAN  (cytosol)

99. Spermidine synthase
   S-Adenosyl-L-methionine + Putrescine => CO2 + 5-Methylthioadenosine + Spermidine  (cytosol)

100. S-Adenosyl-L-methionine hydrolase, EC 3.3.1.2
   H+ + 5-Methylthioadenosine + L-Homoserine => H2O + S-Adenosyl-L-methionine  (cytosol)

101. 13-methyl-3-oxo-tetra-decanoyl-ACP:NADP+ oxidoreductase, EC 1.1.1.0
   NADPH + H+ + 13-methyl-3-oxo-tetra-decanoyl-ACP <=> NADP + 13-methyl-3-hydroxy-tetra-decanoyl-ACP  (cytosol)
   Genes: MLAB_RS04335

102. 13-methyl-3-hydroxy-tetra-decanoyl-ACP hydro-lyase, EC 4.2.1.0
   13-methyl-3-hydroxy-tetra-decanoyl-ACP => H2O + 13-methyl-trans-tetra-dec-2-enoyl-ACP  (cytosol)

103. 13-methyl-trans-tetra-dec-2-enoyl-ACP:NAD+ oxidoreductase (A-specific), EC 1.3.1.0
   NADH + H+ + 13-methyl-trans-tetra-dec-2-enoyl-ACP => NAD + 13-methyl-tetra-decanoyl-ACP  (cytosol)

104. 13-methyl-tetra-decanoyl-ACP:malonyl-[acyl-carrier-protein] C-acyltransferase (decarboxylating), EC 2.3.1.0
   Malonyl-acyl-carrierprotein- + 13-methyl-tetra-decanoyl-ACP => CO2 + ACP + 15-methyl-3-oxo-hexa-decanoyl-ACP  (cytosol)

105. 2-methylbutanoyl-CoA:[acyl-carrier-protein] transferase, EC 2.3.1.0
   2-Methylbutyryl-CoA + ACP => CoA + H+ + 2-methylbutyryl-ACP  (cytosol)

106. 4-methyl-3-oxo-hexanoyl-ACP:malonyl-[acyl-carrier-protein] C-acyltransferase (decarboxylating), EC 2.3.1.0
   Malonyl-acyl-carrierprotein- + 2-methylbutyryl-ACP => CO2 + ACP + 4-methyl-3-oxo-hexanoyl-ACP  (cytosol)

107. 3-methylbutanoyl-CoA:[acyl-carrier-protein] transferase, EC 2.3.1.0
   Isovaleryl-CoA + ACP => CoA + H+ + isovaleryl-ACP  (cytosol)

108. 3-methylbutanoyl-ACP:malonyl-[acyl-carrier-protein] C-acyltransferase (decarboxylating), EC 2.3.1.0
   Malonyl-acyl-carrierprotein- + isovaleryl-ACP => CO2 + ACP + 5-methyl-3-oxo-hexanoyl-ACP  (cytosol)

109. 5-methyl-3-oxo-hexanoyl-ACP:NADP+ oxidoreductase, EC 1.1.1.0
   NADPH + H+ + 5-methyl-3-oxo-hexanoyl-ACP <=> NADP + 5-methyl-3-hydroxy-hexanoyl-ACP  (cytosol)
   Genes: MLAB_RS04335

110. 5-methyl-3-hydroxy-hexanoyl-ACP hydro-lyase, EC 4.2.1.0
   5-methyl-3-hydroxy-hexanoyl-ACP => H2O + 5-methyl-trans-hex-2-enoyl-ACP  (cytosol)

111. 5-methyl-trans-hex-2-enoyl-ACP:NAD+ oxidoreductase (A-specific), EC 1.3.1.0
   NADH + H+ + 5-methyl-trans-hex-2-enoyl-ACP => NAD + 5-methyl-hexanoyl-ACP  (cytosol)

112. 5-methyl-hexanoyl-ACP:malonyl-[acyl-carrier-protein] C-acyltransferase (decarboxylating), EC 2.3.1.0
   Malonyl-acyl-carrierprotein- + 5-methyl-hexanoyl-ACP => CO2 + ACP + 7-methyl-3-oxo-octanoyl-ACP  (cytosol)

113. 7-methyl-3-oxo-octanoyl-ACP:NADP+ oxidoreductase, EC 1.1.1.0
   NADPH + H+ + 7-methyl-3-oxo-octanoyl-ACP <=> NADP + 7-methyl-3-hydroxy-octanoyl-ACP  (cytosol)
   Genes: MLAB_RS04335

114. 7-methyl-3-hydroxy-octanoyl-ACP hydro-lyase, EC 4.2.1.0
   7-methyl-3-hydroxy-octanoyl-ACP => H2O + 7-methyl-trans-oct-2-enoyl-ACP  (cytosol)

115. 7-methyl-trans-oct-2-enoyl-ACP:NAD+ oxidoreductase (A-specific), EC 1.3.1.0
   NADH + H+ + 7-methyl-trans-oct-2-enoyl-ACP => NAD + 7-methyl-octanoyl-ACP  (cytosol)

116. 7-methyl-octanoyl-ACP:malonyl-[acyl-carrier-protein] C-acyltransferase (decarboxylating), EC 2.3.1.0
   Malonyl-acyl-carrierprotein- + 7-methyl-octanoyl-ACP => CO2 + ACP + 9-methyl-3-oxo-decanoyl-ACP  (cytosol)

117. 9-methyl-3-oxo-decanoyl-ACP:NADP+ oxidoreductase, EC 1.1.1.0
   NADPH + H+ + 9-methyl-3-oxo-decanoyl-ACP <=> NADP + 9-methyl-3-hydroxy-decanoyl-ACP  (cytosol)
   Genes: MLAB_RS04335

118. 9-methyl-3-hydroxy-decanoyl-ACP hydro-lyase, EC 4.2.1.0
   9-methyl-3-hydroxy-decanoyl-ACP => H2O + 9-methyl-trans-dec-2-enoyl-ACP  (cytosol)

119. 9-methyl-trans-dec-2-enoyl-ACP:NAD+ oxidoreductase (A-specific), EC 1.3.1.0
   NADH + H+ + 9-methyl-trans-dec-2-enoyl-ACP => NAD + 9-methyl-decanoyl-ACP  (cytosol)

120. 9-methyl-decanoyl-ACP:malonyl-[acyl-carrier-protein] C-acyltransferase (decarboxylating), EC 2.3.1.0
   Malonyl-acyl-carrierprotein- + 9-methyl-decanoyl-ACP => CO2 + ACP + 11-methyl-3-oxo-dodecanoyl-ACP  (cytosol)

121. 11-methyl-3-oxo-dodecanoyl-ACP:NADP+ oxidoreductase, EC 1.1.1.0
   NADPH + H+ + 11-methyl-3-oxo-dodecanoyl-ACP <=> NADP + 11-methyl-3-hydroxy-dodecanoyl-ACP  (cytosol)
   Genes: MLAB_RS04335

122. 11-methyl-3-hydroxy-dodecanoyl-ACP hydro-lyase, EC 4.2.1.0
   11-methyl-3-hydroxy-dodecanoyl-ACP => H2O + 11-methyl-trans-dodec-2-enoyl-ACP  (cytosol)

123. 11-methyl-trans-dodec-2-enoyl-ACP:NAD+ oxidoreductase (A-specific), EC 1.3.1.0
   NADH + H+ + 11-methyl-trans-dodec-2-enoyl-ACP => NAD + 11-methyl-dodecanoyl-ACP  (cytosol)

124. 11-methyl-dodecanoyl-ACP:malonyl-[acyl-carrier-protein] C-acyltransferase (decarboxylating), EC 2.3.1.0
   Malonyl-acyl-carrierprotein- + 11-methyl-dodecanoyl-ACP => CO2 + ACP + 13-methyl-3-oxo-tetra-decanoyl-ACP  (cytosol)

125. 4-methyl-3-oxo-hexanoyl-ACP:NADP+ oxidoreductase, EC 1.1.1.0
   NADPH + H+ + 4-methyl-3-oxo-hexanoyl-ACP <=> NADP + 4-methyl-3-hydroxy-hexanoyl-ACP  (cytosol)
   Genes: MLAB_RS04335

126. 4-methyl-3-hydroxy-hexanoyl-ACP hydro-lyase, EC 4.2.1.0
   4-methyl-3-hydroxy-hexanoyl-ACP => H2O + 4-methyl-trans-hex-2-enoyl-ACP  (cytosol)

127. 4-methyl-trans-hex-2-enoyl-ACP:NAD+ oxidoreductase (A-specific), EC 1.3.1.0
   NADH + H+ + 4-methyl-trans-hex-2-enoyl-ACP => NAD + 4-methyl-hexanoyl-ACP  (cytosol)

128. 4-methyl-hexanoyl-ACP:malonyl-[acyl-carrier-protein] C-acyltransferase (decarboxylating), EC 2.3.1.0
   Malonyl-acyl-carrierprotein- + 4-methyl-hexanoyl-ACP => CO2 + ACP + 6-methyl-3-oxo-octanoyl-ACP  (cytosol)

129. 6-methyl-3-oxo-octanoyl-ACP:NADP+ oxidoreductase, EC 1.1.1.0
   NADPH + H+ + 6-methyl-3-oxo-octanoyl-ACP <=> NADP + 6-methyl-3-hydroxy-octanoyl-ACP  (cytosol)
   Genes: MLAB_RS04335

130. 6-methyl-3-hydroxy-octanoyl-ACP hydro-lyase, EC 4.2.1.0
   6-methyl-3-hydroxy-octanoyl-ACP => H2O + 6-methyl-trans-oct-2-enoyl-ACP  (cytosol)

131. 6-methyl-trans-oct-2-enoyl-ACP:NAD+ oxidoreductase (A-specific), EC 1.3.1.0
   NADH + H+ + 6-methyl-trans-oct-2-enoyl-ACP => NAD + 6-methyl-octanoyl-ACP  (cytosol)

132. 6-methyl-octanoyl-ACP:malonyl-[acyl-carrier-protein] C-acyltransferase (decarboxylating), EC 2.3.1.0
   Malonyl-acyl-carrierprotein- + 6-methyl-octanoyl-ACP => CO2 + ACP + 8-methyl-3-oxo-decanoyl-ACP  (cytosol)

133. 8-methyl-3-oxo-decanoyl-ACP:NADP+ oxidoreductase, EC 1.1.1.0
   NADPH + H+ + 8-methyl-3-oxo-decanoyl-ACP <=> NADP + 8-methyl-3-hydroxy-decanoyl-ACP  (cytosol)
   Genes: MLAB_RS04335

134. 8-methyl-3-hydroxy-decanoyl-ACP hydro-lyase, EC 4.2.1.0
   8-methyl-3-hydroxy-decanoyl-ACP => H2O + 8-methyl-trans-dec-2-enoyl-ACP  (cytosol)

135. 8-methyl-trans-dec-2-enoyl-ACP:NAD+ oxidoreductase (A-specific), EC 1.3.1.0
   NADH + H+ + 8-methyl-trans-dec-2-enoyl-ACP => NAD + 8-methyl-decanoyl-ACP  (cytosol)

136. 8-methyl-decanoyl-ACP:malonyl-[acyl-carrier-protein] C-acyltransferase (decarboxylating), EC 2.3.1.0
   Malonyl-acyl-carrierprotein- + 8-methyl-decanoyl-ACP => CO2 + ACP + 10-methyl-3-oxo-dodecanoyl-ACP  (cytosol)

137. 10-methyl-3-oxo-dodecanoyl-ACP:NADP+ oxidoreductase, EC 1.1.1.0
   NADPH + H+ + 10-methyl-3-oxo-dodecanoyl-ACP <=> NADP + 10-methyl-3-hydroxy-dodecanoyl-ACP  (cytosol)
   Genes: MLAB_RS04335

138. 10-methyl-3-hydroxy-dodecanoyl-ACP hydro-lyase, EC 4.2.1.0
   10-methyl-3-hydroxy-dodecanoyl-ACP => H2O + 10-methyl-trans-dodec-2-enoyl-ACP  (cytosol)

139. 10-methyl-trans-dodec-2-enoyl-ACP:NAD+ oxidoreductase (A-specific), EC 1.3.1.0
   NADH + H+ + 10-methyl-trans-dodec-2-enoyl-ACP => NAD + 10-methyl-dodecanoyl-ACP  (cytosol)

140. 10-methyl-dodecanoyl-ACP:malonyl-[acyl-carrier-protein] C-acyltransferase (decarboxylating), EC 2.3.1.0
   Malonyl-acyl-carrierprotein- + 10-methyl-dodecanoyl-ACP => CO2 + ACP + 12-methyl-3-oxo-tetra-decanoyl-ACP  (cytosol)

141. 12-methyl-3-oxo-tetra-decanoyl-ACP:NADP+ oxidoreductase, EC 1.1.1.0
   NADPH + H+ + 12-methyl-3-oxo-tetra-decanoyl-ACP <=> NADP + 12-methyl-3-hydroxy-tetra-decanoyl-ACP  (cytosol)
   Genes: MLAB_RS04335

142. 12-methyl-3-hydroxy-tetra-decanoyl-ACP hydro-lyase, EC 4.2.1.0
   12-methyl-3-hydroxy-tetra-decanoyl-ACP => H2O + 12-methyl-trans-tetra-dec-2-enoyl-ACP  (cytosol)

143. 12-methyl-trans-tetra-dec-2-enoyl-ACP:NAD+ oxidoreductase (A-specific), EC 1.3.1.0
   NADH + H+ + 12-methyl-trans-tetra-dec-2-enoyl-ACP => NAD + 12-methyl-tetra-decanoyl-ACP  (cytosol)

144. 12-methyl-tetra-decanoyl-ACP:malonyl-[acyl-carrier-protein] C-acyltransferase (decarboxylating), EC 2.3.1.0
   Malonyl-acyl-carrierprotein- + 12-methyl-tetra-decanoyl-ACP => CO2 + ACP + 14-methyl-3-oxo-hexa-decanoyl-ACP  (cytosol)

145. 14-methyl-3-oxo-hexa-decanoyl-ACP:NADP+ oxidoreductase, EC 1.1.1.0
   NADPH + H+ + 14-methyl-3-oxo-hexa-decanoyl-ACP <=> NADP + 14-methyl-3-hydroxy-hexa-decanoyl-ACP  (cytosol)
   Genes: MLAB_RS04335

146. 14-methyl-3-hydroxy-hexa-decanoyl-ACP hydro-lyase, EC 4.2.1.0
   14-methyl-3-hydroxy-hexa-decanoyl-ACP => H2O + 14-methyl-trans-hexa-dec-2-enoyl-ACP  (cytosol)

147. 14-methyl-trans-hexa-dec-2-enoyl-ACP:NAD+ oxidoreductase (A-specific), EC 1.3.1.0
   NADH + H+ + 14-methyl-trans-hexa-dec-2-enoyl-ACP => NAD + 14-methyl-hexa-decanoyl-ACP  (cytosol)

148. 14-methyl-hexa-decanoyl-ACP:[acyl-carrier-protein] transferase, EC 2.3.1.0
   CoA + 2 H+ + 14-methyl-hexa-decanoyl-ACP => fa12coa + ACP  (cytosol)

149. 15-methyl-3-oxo-hexa-decanoyl-ACP:NADP+ oxidoreductase, EC 1.1.1.0
   NADPH + H+ + 15-methyl-3-oxo-hexa-decanoyl-ACP <=> NADP + 15-methyl-3-hydroxy-hexa-decanoyl-ACP  (cytosol)
   Genes: MLAB_RS04335

150. 15-methyl-3-hydroxy-hexa-decanoyl-ACP hydro-lyase, EC 4.2.1.0
   15-methyl-3-hydroxy-hexa-decanoyl-ACP => H2O + 15-methyl-trans-hexa-dec-2-enoyl-ACP  (cytosol)

151. 15-methyl-trans-hexa-dec-2-enoyl-ACP:NAD+ oxidoreductase (A-specific), EC 1.3.1.0
   NADH + H+ + 15-methyl-trans-hexa-dec-2-enoyl-ACP => NAD + 15-methyl-hexa-decanoyl-ACP  (cytosol)

152. 15-methyl-hexa-decanoyl-ACP:[acyl-carrier-protein] transferase, EC 2.3.1.0
   CoA + 2 H+ + 15-methyl-hexa-decanoyl-ACP => fa11coa + ACP  (cytosol)

153. peptide-methionine:thioredoxin-disulfide S-oxidoreductase, EC 1.8.4.12
   H2O + trdox + Peptide-L-methionine <=> trdrd + Peptide-L-methionine (R)-S-oxide  (cytosol)
   Genes: msrB

154. hydrogen peroxide reductase (thioredoxin), EC 1.11.1.-
   H2O2 + trdrd => 2 H2O + trdox  (cytosol)
   Genes: MLAB_RS01620

155. acetyl-phosphate ammonia:thioredoxin disulfide oxidoreductase(glycine-forming), EC 1.21.4.2
   H2O + NH3 + Acetylphosphate + trdox => Phosphate + Glycine + H+ + trdrd  (cytosol)